Quorum sensing - Thiomicrolovo sulfuroxydans
KEGG pathway tsul02024
Organism: Thiomicrolovo sulfuroxydans (Prokaryotes > Bacteria > Campylobacterota > Thiomicrolovo)
Genes are placed on KEGG's reference pathway by orthology. The organism may not use every step.
Only part of this genome's gene assignments is listed here.
Class: Cellular Processes > Cellular community - prokaryotes

## Interactions and regulation (reference wiring, genes placed by orthology)
* Key: -> activation, -| inhibition, => induced expression, =| repressed expression, --- binding, -+- dissociation, ..> indirect effect, -/- lost interaction, ... state change.
* luxS is linked to R-THMF (relation type not given)

## Genes
* ribA (LOH54_03210): (GenBank) GTP cyclohydrolase II [K01497; EC 3.5.4.25]
* LOH54_06970: 3-deoxy-7-phosphoheptulonate synthase class II [K01626; EC 2.5.1.54]
* LOH54_07005: chorismate-binding protein [K01657; EC 4.1.3.27]
* LOH54_11100: aminodeoxychorismate/anthranilate synthase component II [K01658; EC 4.1.3.27]
* LOH54_12865: AMP-binding protein [K01897; EC 6.2.1.3]
* LOH54_09645: ABC transporter permease [K02034]
* secA (LOH54_05955): (GenBank) preprotein translocase subunit SecA [K03070; EC 7.4.2.8]
* secE (LOH54_02070): preprotein translocase subunit SecE [K03073]
* secG (LOH54_12630): preprotein translocase subunit SecG [K03075]
* secY (LOH54_12005): preprotein translocase subunit SecY [K03076]
* ffh (LOH54_02555): (GenBank) signal recognition particle protein [K03106; EC 3.6.5.4]
* ftsY (LOH54_03965): fused signal recognition particle receptor [K03110]
* yajC (LOH54_02630): preprotein translocase subunit YajC [K03210]
* yidC (LOH54_08625): YidC/Oxa1 family membrane protein insertase [K03217]
* luxS (LOH54_01015): (GenBank) S-ribosylhomocysteine lyase [K07173; EC 4.4.1.21]
* LOH54_09770: HAMP domain-containing histidine kinase [K07645; EC 2.7.13.3]
* ribD (LOH54_09695): (GenBank) bifunctional diaminohydroxyphosphoribosylaminopyrimidine deaminase/5-amino-6-(5-phosphoribosylamino)uracil reductase RibD [K11752; EC 3.5.4.26, 1.1.1.193]
* LOH54_06125: N-acyl homoserine lactonase family protein [K13075; EC 3.1.1.81]
